MapMan bin: Protein modification > phosphorylation > atypical protein kinase (ABC1)
Species: Secale cereale
Database: MapMan bin assignment (PLAZA 5.0)
Identifier: 18.4.22
Parent bin: Protein modification > phosphorylation

Genes assigned to this bin (18):
GWHGASIY001771 GWHGASIY007799 GWHGASIY011290 GWHGASIY011291 GWHGASIY011695 GWHGASIY014176 GWHGASIY016929 GWHGASIY018225 GWHGASIY020021 GWHGASIY021624 GWHGASIY025711 GWHGASIY031026 GWHGASIY032006 GWHGASIY034052 GWHGASIY034179 GWHGASIY040595 GWHGASIY040603 GWHGASIY043669
